Amino acids and related molecules in Pseudorhizobium pelagicum R1 200B4
Subsystem of EMBL GEMs Pseudorhizobium pelagicum R1 200B4, a genome-scale metabolic model of Pseudorhizobium pelagicum R1 200B4. It holds 13 reactions and 9 genes.
The model file names no subsystems; reactions are grouped by the subsystem or pathway that their identifiers have in BiGG, VMH, KEGG or MetaCyc, so a group may be only a fragment of its pathway.

reaction | equation | compartment | EC | gene rule | PMID
Tetrahydrodipicolinate acetyltransferase | Acetyl-CoA + H2O + 2,3,4,5-Tetrahydrodipicolinate → CoA + N Acetyl L 2 amino 6 oxopimelate | cytosol | 2.3.1.-, 2.3.1.89 | WP_037167791.1 | -
Acetyl L L diaminopimelate aminotransferase | L-Glutamate + N Acetyl L 2 amino 6 oxopimelate → 2-Oxoglutarate + N6 Acetyl LL 2 6 diaminopimelate | cytosol | - | WP_037166285.1 | -
N6 acetyl LL 2 6 diaminoheptanedioate amidohydrolase | H2O + N6 Acetyl LL 2 6 diaminopimelate ⇌ LL-2,6-Diaminoheptanedioate + Acetate | cytosol | - | WP_037166988.1 | -
Arginase | L-Arginine + H2O → Urea + L Ornithine | cytosol | 3.5.3.1 | WP_037162485.1 | -
Ornithine carbamoyltransferase | Carbamoyl phosphate + L Ornithine ⇌ L-Citrulline + H+ + Phosphate | cytosol | 2.1.3.3 | WP_029619457.1 | -
Dihydroxy acid dehydratase  2 3 dihydroxy 3 methylpentanoate | (R)-2,3-Dihydroxy-3-methylpentanoate → H2O + R 2 Oxo 3 methylpentanoate | cytosol | - | WP_037167114.1 | -
Isoleucine dehydrogenase | H2O + L-Isoleucine + NAD+ ⇌ H+ + NADH + Ammonium + R 2 Oxo 3 methylpentanoate | cytosol | 1.4.1.20, 1.4.1.9 | - | -
Formimidoylglutamase | H2O + N-Formimidoyl-L-glutamate → L-Glutamate + Formamide | cytosol | 3.5.3.8 | - | -
Histidinol phosphate transaminase | L-Glutamate + 3-(Imidazol-4-yl)-2-oxopropyl phosphate → 2-Oxoglutarate + H+ + L-Histidinol phosphate | cytosol | 2.6.1.9 | WP_037164933.1 | -
Gamma glutamyltransferase | Reduced glutathione + H2O ⇌ Cys-Gly + L-Glutamate | extracellular space | 3.4.19, 3.4.19.13 | WP_037168700.1 | -
Imidazoleglycerol phosphate dehydratase | D-erythro-1-(Imidazol-4-yl)glycerol 3-phosphate + H+ → H2O + 3-(Imidazol-4-yl)-2-oxopropyl phosphate | cytosol | 4.2.1.19 | WP_037169078.1 | -
5 deoxyribos 5 ylhomocysteinase | H2O + S-Ribosyl-L-homocysteine → L-Homocysteine + D-Ribose | cytosol | 4.4.1.21 | - | -
O succinylhomoserine lyase  methanethiol | O-Succinyl-L-homoserine + Methanethiol → H+ + L-Methionine + Succinate | cytosol | 4.2.99.9 | - | -

Genes: WP_037166988.1, WP_037167791.1, WP_037166285.1, WP_037162485.1, WP_037167114.1, WP_037168700.1, WP_037164933.1, WP_037169078.1, WP_029619457.1